CDP-diacylglycerol biosynthesis in Periconia macrospinosa

Class: Phospholipid metabolism. Proteins placed by automatic annotation (unreviewed entries).

Sub-pathway: CDP-diacylglycerol from sn-glycerol 3-phosphate
Step 3 of 3: phosphatidate cytidylyltransferase (EC 2.7.7.41). Genes: DM02DRAFT_613373 (A0A2V1DUW1)
  a 1,2-diacyl-sn-glycero-3-phosphate + CTP + H(+) = a CDP-1,2-diacyl-sn-glycerol + diphosphate [RHEA:16229]

Not placed at a step:
Other members. Genes: DM02DRAFT_718420 (A0A2V1DSK8)
